# Phenylalanine metabolism - Candidatus Vallotia laricis
KEGG pathway vla00360
Organism: Candidatus Vallotia laricis (Prokaryotes > Bacteria > Betaproteobacteria > Vallotiella)
Projected from a reference pathway through KEGG orthologs, so not all of it need apply to this organism.
Class: Metabolism > Amino acid metabolism

Reactions:
Phenylpyruvate <=> L-Phenylalanine. L-Phenylalanine + 2-Oxoglutarate <=> Phenylpyruvate + L-Glutamate (R00694, EC 2.6.1.57, 2.6.1.9). Catalysed by histidinol-phosphate aminotransferase: hisC2 (GKR41_00099); aromatic-amino-acid transaminase: GKR41_p00009.
